Mannose degradation

Organism: Sesamum indicum
Source: Plant Reactome R-SIN-1119595; GO: mannose catabolic process (GO:0019309)

Inferred computationally, by protein orthology, from the curated rice pathway; names of forms and residue numbers follow that pathway's proteins.

Parent pathway: Carbohydrate metabolism

Steps in order:

Step 1: Mannokinase
Inputs: Man + ATP
Outputs: Man6P + ADP
Location: cytosol
Catalysed by: Homologues of hexokinase 3 (LOC_OS01G71320), mannokinase activity (EC 2.7.1.7)
Where:
  Man = D-mannopyranose
  Man6P = D-mannopyranose 6-phosphate(2-)
  Homologues of hexokinase 3 (LOC_OS01G71320) = any of LOC105170913, SIN_1003304
Next: step 2
Leads on, in another pathway, to: Conversion of M6P to M1P (in GDP-mannose metabolism); Conversion of F6P to M6P (in GDP-mannose metabolism)

Step 2: mannose-6-phosphate->fructose-6-phosphate
Inputs: Man6P
Outputs: Fru(6)P
Location: cytosol
Where:
  Fru(6)P = beta-D-fructofuranose 6-phosphate(2-)
Follows, from another pathway: Conversion of G6P to F6P (in Ascorbate biosynthesis)

Members (2): LOC105170913, SIN_1003304